Malonyl-CoA biosynthesis in Synechococcus lacustris str. Tous

Class: Lipid metabolism. Proteins placed by automatic annotation (unreviewed entries).

Sub-pathway: malonyl-CoA from acetyl-CoA
Step 1 of 1: biotin carboxylase (EC 6.3.4.14). Genes: accC (C7K08_01165, A0A2P7EHZ3)
  N(6)-biotinyl-L-lysyl-[protein] + hydrogencarbonate + ATP = N(6)-carboxybiotinyl-L-lysyl-[protein] + ADP + phosphate + H(+) [RHEA:13501]
Step 1 of 1: acetyl-CoA carboxytransferase (EC 2.1.3.15). Genes: accA (C7K08_09545, A0A2P7ED42), accD (C7K08_04395, A0A2P7EG06)
  N(6)-carboxybiotinyl-L-lysyl-[protein] + acetyl-CoA = N(6)-biotinyl-L-lysyl-[protein] + malonyl-CoA [RHEA:54728]
